Organism: Zoysia japonica ssp. nagirizaki
Source: MapMan bin assignment (PLAZA 5.0)

Subgroup 1 (8):
Zjn_sc00027.1.g06430.1.sm.mkhc, Zjn_sc00066.1.g02640.1.cf-es.mkhc, Zjn_sc00067.1.g00220.1.sm.mkhc, Zjn_sc00053.1.g02040.1.am.mkhc, Zjn_sc00100.1.g00750.1.am.mkhc, Zjn_sc00065.1.g00610.1.am.mkhc, Zjn_sc00102.1.g00160.1.am.mkhc, Zjn_sc00019.1.g03670.1.sm.mkhc

Decapping complex (8):
Zjn_sc00007.1.g01620.1.sm.mkhc Zjn_sc00007.1.g06390.1.am.mkhc Zjn_sc00022.1.g02740.1.sm.mkhc Zjn_sc00043.1.g00740.1.sm.mkhc Zjn_sc00067.1.g01080.1.sm.mkhc Zjn_sc00093.1.g01700.1.sm.mkhc Zjn_sc00097.1.g01430.1.sm.mk Zjn_sc00967.1.g00010.1.am.mk

Factor (3):
Zjn_sc00012.1.g08770.1.sm.mkhc, Zjn_sc00040.1.g01040.1.sm.mkhc, Zjn_sc00092.1.g00120.1.es.mkhc

Helicase (2):
Zjn_sc00004.1.g05470.1.sm.mkhc, Zjn_sc00780.1.g00010.1.sm.mkhc

MapMan bin: RNA processing > RNA surveillance > mRNA deadenylation-dependent decay
Identifier: 16.4.2
Parent bin: RNA processing > RNA surveillance
Child terms with annotated genes: RNA processing > RNA surveillance > mRNA deadenylation-dependent decay > mRNA deadenylation (8); RNA processing > RNA surveillance > mRNA deadenylation-dependent decay > mRNA decapping complex (8); RNA processing > RNA surveillance > mRNA deadenylation-dependent decay > mRNA decay factor (PAT1) (3); RNA processing > RNA surveillance > mRNA deadenylation-dependent decay > mRNA helicase (DHH1/DDX6) (2)
